Chromatin organisation > organelle machinery > SWI-B chromatin-remodeling complexes > component SWIB
Lupinus albus, MapMan bin assignment (PLAZA 5.0)

Identifier: 12.6.1.1
Parent bin: Chromatin organisation > organelle machinery > SWI-B chromatin-remodeling complexes

Genes assigned to this bin (3):
- Lalb_Chr05g0210761
- Lalb_Chr05g0215071
- Lalb_Chr16g0380361
